RNA polymerase in Acidothermus cellulolyticus 11B ATCC 43068

Genome GCF_000015025.1 (Actinomycetota); 7 of 16 orthologous groups present.

- RpoA, DNA-directed RNA polymerase, alpha subunit/40 kD subunit (COG0202): ACEL_RS01735 (WP_011719171.1, 341 aa)
- RpoB, DNA-directed RNA polymerase, beta subunit/140 kD subunit (COG0085): ACEL_RS01565 (WP_202943389.1, 1150 aa)
- RpoC, DNA-directed RNA polymerase, beta' subunit/160 kD subunit (COG0086): ACEL_RS01570 (WP_011719137.1, 1304 aa)
- RpoD, DNA-directed RNA polymerase, sigma subunit (sigma70/sigma32) (COG0568): ACEL_RS08835 (WP_049751472.1, 457 aa), ACEL_RS12625 (WP_238378018.1, 480 aa)
- RpoE, DNA-directed RNA polymerase specialized sigma subunit, sigma24 family (COG1595): ACEL_RS00305 (WP_011718897.1, 177 aa), ACEL_RS00965 (WP_202943382.1, 312 aa), ACEL_RS01815 (WP_011719187.1, 196 aa), ACEL_RS01960 (WP_041834872.1, 211 aa), ACEL_RS02770 (WP_011719374.1, 212 aa), ACEL_RS04055 (WP_011719623.1, 179 aa), ACEL_RS07265 (WP_011720245.1, 192 aa), ACEL_RS07700 (WP_011720329.1, 209 aa), ACEL_RS09440 (WP_011720661.1, 235 aa), ACEL_RS10645 (WP_238378095.1, 154 aa), ACEL_RS11135 (WP_011720981.1, 203 aa)
- RpoZ, DNA-directed RNA polymerase, subunit K/omega (COG1758): ACEL_RS06650 (WP_011720127.1, 87 aa)
- FliA, DNA-directed RNA polymerase specialized sigma subunit (COG1191): ACEL_RS02900 (WP_011719400.1, 287 aa), ACEL_RS07965 (WP_011720381.1, 289 aa), ACEL_RS10510 (WP_011720867.1, 297 aa)
Not found in this genome: RpoE (COG3343), RpoEps (COG5503), RpoF (COG1460), RpoN (COG1508), RPB5 (COG2012), RPB7 (COG1095), RPB9 (COG1594), RPB11 (COG1761), RPC10 (COG1996)
